Lipoprotein biosynthesis (diacylglyceryl transfer) in Lentilactobacillus farraginis DSM 18382 = JCM 14108

Class: Protein modification. Proteins placed by automatic annotation (unreviewed entries).

Member: phosphatidylglycerol--prolipoprotein diacylglyceryl transferase (EC 2.5.1.145). Genes: lgt (FD41_GL002620, X0PKQ2), lgt (FD41_GL002060, A0A0R1VZI4)
  L-cysteinyl-[prolipoprotein] + a 1,2-diacyl-sn-glycero-3-phospho-(1'-sn-glycerol) = an S-1,2-diacyl-sn-glyceryl-L-cysteinyl-[prolipoprotein] + sn-glycerol 1-phosphate + H(+) [RHEA:56712]
